Prephenate biosynthesis in Desulfuromonas thiophila

Class: Metabolic intermediate biosynthesis. Proteins placed by automatic annotation (unreviewed entries).

Sub-pathway: prephenate from chorismate
Step 1 of 1: chorismate mutase (EC 5.4.99.5); prephenate dehydratase (EC 4.2.1.51). Genes: SAMN05661003_11150 (A0A1G7CZ72)
  chorismate = prephenate [RHEA:13897]
  prephenate + H(+) = 3-phenylpyruvate + CO2 + H2O [RHEA:21648]
